Retinol metabolism in Oncorhynchus kisutch

Class: Cofactor metabolism. Proteins placed by automatic annotation (unreviewed entries).

Member: NADP-retinol dehydrogenase (EC 1.1.1.300). Genes: RDH10 (A0A8C7D942), rdh10a (A0A8C7K6N2)
  all-trans-retinol + NADP(+) = all-trans-retinal + NADPH + H(+) [RHEA:25033]
Other members. Genes: RDH10 (A0A8C7DD96), rdh10a (A0A8C7K6H4)
